Galactose metabolism in Streptomyces pluripotens MUSC 135
Subsystem of EMBL GEMs Streptomyces pluripotens MUSC 135, a genome-scale metabolic model of Streptomyces pluripotens MUSC 135. It holds 4 reactions and 2 genes.
The model file names no subsystems; reactions are grouped by the subsystem or pathway that their identifiers have in BiGG, VMH, KEGG or MetaCyc, so a group may be only a fragment of its pathway.

1. Galactose 1 phosphate uridylyltransferase, EC 2.7.7.64
   Alpha-D-Galactose 1-phosphate + H+ + UTP ⇌ Diphosphate + UDPgalactose  (cytosol)
   Genes: WP_039652670.1

2. Raffinose galactohydrolase, EC 3.2.1.22
   H2O + Raffinose → D-Galactose + Sucrose  (cytosol)
   Genes: WP_039657477.1

3. Beta-glucuronidase (tryptophanyl)
   H2O + Tryptophanyl-beta-D-glucuronide → D-Glucuronate + H+ + L-Tryptophan  (cytosol)

4. Glucuronosyltransferase (tryptophanyl)
   L-Tryptophan + UDP-D-glucuronate ⇌ UDP + Tryptophanyl-beta-D-glucuronide  (cytosol)